EMBL GEMs Pseudoalteromonas atlantica T6c: Anaplerotic Reactions
Organism: Pseudoalteromonas atlantica T6c
7 reactions and 9 genes.
The model file names no subsystems; reactions are grouped by the subsystem or pathway that their identifiers have in BiGG, VMH, KEGG or MetaCyc, so a group may be only a fragment of its pathway.

reaction | equation | compartment | EC | gene rule | PMID
Isocitrate lyase | Isocitrate → Glyoxylate + Succinate | cytosol | 4.1.3.1 | WP_011574074.1 | -
Malate synthase | Acetyl-CoA + Glyoxylate + H2O → Coenzyme A + H+ + L-Malate | cytosol | 2.3.3.9 | WP_011574073.1 | -
Malic enzyme (NAD) | L-Malate + Nicotinamide adenine dinucleotide → CO2 + Nicotinamide adenine dinucleotide - reduced + Pyruvate | cytosol | 1.1.1.39 | WP_011573613.1 or WP_011576877.1 | -
Inorganic diphosphatase | H2O + Diphosphate → H+ + 2 Phosphate | cytosol | 3.6.1.1 | WP_011573078.1 or WP_011576059.1 or WP_011576568.1 | -
Inorganic triphosphatase | H2O + Inorganic triphosphate → H+ + Phosphate + Diphosphate | cytosol | 3.6.1.25 | WP_011576059.1 or WP_011576568.1 | -
Phosphoenolpyruvate carboxylase | CO2 + H2O + Phosphoenolpyruvate → H+ + Oxaloacetate + Phosphate | cytosol | 4.1.1.31 | WP_011573504.1 | -
Phosphoenolpyruvate carboxykinase | ATP + Oxaloacetate → ADP + CO2 + Phosphoenolpyruvate | cytosol | 4.1.1.49 | WP_011575080.1 | -

Genes: WP_011574074.1, WP_011574073.1, WP_011573613.1, WP_011576877.1, WP_011573078.1, WP_011576059.1, WP_011576568.1, WP_011573504.1, WP_011575080.1